Organism: Brumimicrobium aurantiacum. Proteins placed by automatic annotation (unreviewed entries).

Sub-pathway: protein N(6)-(lipoyl)lysine from lipoate
Step 1 of 2: lipoate--protein ligase (EC 6.3.1.20). Genes: DXU93_02120 (A0A3E1F1R1)
  L-lysyl-[lipoyl-carrier protein] + (R)-lipoate + ATP = N(6)-[(R)-lipoyl]-L-lysyl-[lipoyl-carrier protein] + AMP + diphosphate + H(+) [RHEA:49288]

Pathway: protein lipoylation via exogenous pathway (protein modification) in Brumimicrobium aurantiacum.
